Organism: Musa acuminata
Source: MapMan bin assignment (PLAZA 5.0)

Genes assigned to this bin (3):
- Ma10_g25510
- Ma10_g19600
- Ma02_g16410

MapMan bin: Phytohormone action > abscisic acid > perception and signalling > receptor activities > regulatory phosphatase positive regulator (EAR1)
Identifier: 11.1.2.1.3
Parent bin: Phytohormone action > abscisic acid > perception and signalling > receptor activities
